Pathway: Selenocompound metabolism - Etheostoma cragini (Arkansas darter)
KEGG pathway ecra00450
Organism: Etheostoma cragini (Arkansas darter) (Eukaryotes > Animals > Fishes > other Teleostei)
Genes are placed on KEGG's reference pathway by orthology. The organism may not use every step.
Class: Metabolism > Metabolism of other amino acids

Reactions
L-Selenocysteine => L-Alanine + Hydrogen selenide. L-Selenocysteine + Reduced acceptor <=> Hydrogen selenide + L-Alanine + Acceptor (R03599, EC 4.4.1.16). Catalysed by selenocysteine lyase: scly (117949875).
Hydrogen selenide => Selenophosphoric acid. ATP + Hydrogen selenide + H2O <=> AMP + Selenophosphoric acid + Orthophosphate (R03595, EC 2.7.9.3). Catalysed by selenide, water dikinase: sephs3 (117947951), sephs1 (117949576).
O-Phosphoseryl-tRNA(Sec) + Selenophosphoric acid => L-Selenocysteinyl-tRNA(Sec). O-Phosphoseryl-tRNA(Sec) + Selenophosphoric acid + H2O <=> L-Selenocysteinyl-tRNA(Sec) + 2 Orthophosphate (R08224, EC 2.9.1.2). Catalysed by O-phospho-L-seryl-tRNASec:L-selenocysteinyl-tRNA synthase: sepsecs (117962159).
Selenate => Adenylyl selenate. ATP + Selenate <=> Diphosphate + Adenylyl selenate (R04929, EC 2.7.7.4). Catalysed by 3'-phosphoadenosine 5'-phosphosulfate synthase: papss1 (117958399), 117960049.
Se-Methyl-L-selenocysteine => Methaneselenol. Se-Methyl-L-selenocysteine + H2O <=> Pyruvate + Ammonia + Methaneselenol (R09366, EC 4.4.1.1, 4.4.1.13). Catalysed by kynurenine---oxoglutarate transaminase / cysteine-S-conjugate beta-lyase / glutamine---phenylpyruvate transaminase: 117950718, kyat1 (117959864); cystathionine gamma-lyase: 117950595.
Se-Methyl-L-selenocysteine => Methylselenopyruvate. Se-Methyl-L-selenocysteine + 4-Methylthio-2-oxobutanoic acid <=> Methylselenopyruvate + L-Methionine (R09373, EC 2.6.1.-). Catalysed by kynurenine---oxoglutarate transaminase / cysteine-S-conjugate beta-lyase / glutamine---phenylpyruvate transaminase: 117950718, kyat1.
L-Selenocystathionine => Selenohomocysteine. L-Selenocystathionine + H2O <=> Selenohomocysteine + Ammonia + Pyruvate (R04941, EC 4.4.1.13). Catalysed by kynurenine---oxoglutarate transaminase / cysteine-S-conjugate beta-lyase / glutamine---phenylpyruvate transaminase: 117950718, kyat1.
Selenohomocysteine => L-Selenomethionine. Selenohomocysteine + 5-Methyltetrahydropteroyltri-L-glutamate <=> L-Selenomethionine + Tetrahydropteroyltri-L-glutamate (R09365, EC 2.1.1.13). Catalysed by 5-methyltetrahydrofolate--homocysteine methyltransferase: mtr (117936987).
L-Selenomethionine => Methaneselenol. L-Selenomethionine + H2O <=> Methaneselenol + Ammonia + 2-Oxobutanoate (R04770, EC 4.4.1.1). Catalysed by cystathionine gamma-lyase: 117950595.
L-Selenomethionine => Selenomethionyl-tRNA(Met). ATP + L-Selenomethionine + tRNA(Met) <=> AMP + Diphosphate + Selenomethionyl-tRNA(Met) (R04773, EC 6.1.1.10). Catalysed by methionyl-tRNA synthetase: mars1 (117943938), mars2 (117952216).
Selenite => Hydrogen selenide. Hydrogen selenide + 3 NADP+ + 3 H2O <=> Selenite + 3 NADPH + 5 H+ (R03596, EC 1.8.1.9). Catalysed by thioredoxin reductase (NADPH): txnrd3 (117942810), txnrd2.2 (117944752).
L-Seryl-tRNA(Sec) => O-Phosphoseryl-tRNA(Sec). L-Seryl-tRNA(Sec) + ATP <=> O-Phosphoseryl-tRNA(Sec) + ADP (R08223, EC 2.7.1.164). Catalysed by O-phosphoseryl-tRNA(Sec) kinase: pstk (117937066).
Methylselenic acid => Methaneselenol. 2 NADPH + 2 H+ + Methylselenic acid <=> 2 NADP+ + 2 H2O + Methaneselenol (R09372, EC 1.8.1.9). Catalysed by thioredoxin reductase (NADPH): txnrd3, txnrd2.2.
